A KEGG organism pathway
Organism: Citrobacter sedlakii (Prokaryotes > Bacteria > Enterobacteria > Citrobacter)
Genes are placed on KEGG's reference pathway by orthology. The organism may not use every step.

[Reaction sequence 1]
Step 1: D-Fructose 6-phosphate <=> D-Mannose 6-phosphate. D-Mannose 6-phosphate <=> D-Fructose 6-phosphate (R00772, EC 5.3.1.8). Catalysed by mannose-6-phosphate isomerase: manA (JY391_11655).
Step 2: D-Mannose 6-phosphate <=> D-Mannose 1-phosphate (R01818, EC 5.4.2.8). Catalysed by phosphomannomutase: cpsG (JY391_08515).
Step 3: D-Mannose 1-phosphate => GDP-mannose. GTP + D-Mannose 1-phosphate <=> Diphosphate + GDP-mannose (R00885, EC 2.7.7.13). Catalysed by mannose-1-phosphate guanylyltransferase: cpsB (JY391_08510).

[Reaction sequence 2]
Step 1: GDP-mannose => GDP-4-dehydro-6-deoxy-D-mannose. GDP-mannose <=> GDP-4-dehydro-6-deoxy-D-mannose + H2O (R00888, EC 4.2.1.47). Catalysed by GDPmannose 4,6-dehydratase: gmd (JY391_08490).
Step 2: GDP-4-dehydro-6-deoxy-D-mannose => GDP-L-fucose. GDP-L-fucose + NADP+ <=> GDP-4-dehydro-6-deoxy-D-mannose + NADPH + H+ (R05692, EC 1.1.1.271). Catalysed by GDP-L-fucose synthase: JY391_08495.

[Further reactions]
D-Fructose => D-Fructose 6-phosphate. ATP + D-Fructose <=> ADP + D-Fructose 6-phosphate (R00760, EC 2.7.1.4). Catalysed by fructokinase: mak (JY391_16730).
D-Fructose 6-phosphate => D-Fructose 1,6-bisphosphate. ATP + D-Fructose 6-phosphate <=> ADP + D-Fructose 1,6-bisphosphate (R00756, EC 2.7.1.11). Catalysed by 6-phosphofructokinase 1: pfkA (JY391_21485); 6-phosphofructokinase 2: pfkB (JY391_12190).
D-Fructose 1,6-bisphosphate => D-Fructose 6-phosphate. D-Fructose 1,6-bisphosphate + H2O <=> D-Fructose 6-phosphate + Orthophosphate (R00762, EC 3.1.3.11). Catalysed by fructose-1,6-bisphosphatase II: yggF (JY391_18455), glpX (JY391_21440); fructose-1,6-bisphosphatase I: fbp (JY391_19600).
D-Fructose 1,6-bisphosphate <=> D-Glyceraldehyde 3-phosphate. D-Fructose 1,6-bisphosphate <=> Glycerone phosphate + D-Glyceraldehyde 3-phosphate (R01068, EC 4.1.2.13). Catalysed by fructose-bisphosphate aldolase, class II: fbaA (JY391_18430); fructose-bisphosphate aldolase, class I: fbaB (JY391_08355).
D-Glyceraldehyde 3-phosphate <=> Glycerone phosphate (R01015, EC 5.3.1.1). Catalysed by triosephosphate isomerase (TIM): tpiA (JY391_21460).
D-Fructose 1-phosphate <=> Glycerone phosphate + D-Glyceraldehyde (R02568, EC 4.1.2.13). Catalysed by fructose-bisphosphate aldolase, class II: fbaA; fructose-bisphosphate aldolase, class I: fbaB.
D-Fructose 1-phosphate => D-Fructose 1,6-bisphosphate. ATP + D-Fructose 1-phosphate <=> ADP + D-Fructose 1,6-bisphosphate (R13203, EC 2.7.1.56). Catalysed by 1-phosphofructokinase: fruK (JY391_08045).
D-Fructose => D-Fructose 1-phosphate. Protein N(pi)-phospho-L-histidine + D-Fructose <=> Protein histidine + D-Fructose 1-phosphate (R03232, EC 2.7.1.202). Catalysed by fructose PTS system EIIBC or EIIC component: fruA (JY391_08050).
D-Mannose => D-Mannose 6-phosphate. Protein N(pi)-phospho-L-histidine + D-Mannose <=> Protein histidine + D-Mannose 6-phosphate (R02630, EC 2.7.1.191). Catalysed by mannose PTS system EIIA component: JY391_18190, JY391_21595; mannose PTS system EIIAB component: manX (JY391_12985); mannose PTS system EIIC component: JY391_12990, JY391_18200; mannose PTS system EIID component: JY391_12995.
2-(alpha-D-Mannosyl)-3-phosphoglycerate => 2-O-(alpha-D-Mannosyl)-D-glycerate. 2-(alpha-D-Mannosyl)-3-phosphoglycerate + H2O <=> 2-O-(alpha-D-Mannosyl)-D-glycerate + Orthophosphate (R05790, EC 3.1.3.70). Catalysed by mannosyl-3-phosphoglycerate phosphatase: JY391_09020.
L-Rhamnose <=> L-Rhamnulose (R02437, EC 5.3.1.14). Catalysed by L-rhamnose isomerase: rhaA (JY391_21545).
L-Rhamnulose => L-Rhamnulose 1-phosphate. ATP + L-Rhamnulose <=> ADP + L-Rhamnulose 1-phosphate (R03014, EC 2.7.1.5). Catalysed by rhamnulokinase: rhaB (JY391_21540).
L-Rhamnulose 1-phosphate => (S)-Lactaldehyde + Glycerone phosphate. L-Rhamnulose 1-phosphate <=> Glycerone phosphate + (S)-Lactaldehyde (R02263, EC 4.1.2.19). Catalysed by rhamnulose-1-phosphate aldolase: rhaD (JY391_21550).
L-Rhamnonate => 2-Dehydro-3-deoxy-L-rhamnonate. L-Rhamnonate <=> 2-Dehydro-3-deoxy-L-rhamnonate + H2O (R03774, EC 4.2.1.90). Catalysed by L-rhamnonate dehydratase: rhmD (JY391_07560).
2-Dehydro-3-deoxy-L-rhamnonate => (S)-Lactaldehyde. 2-Dehydro-3-deoxy-L-rhamnonate <=> (S)-Lactaldehyde + Pyruvate (R02261, EC 4.1.2.53). Catalysed by 2-dehydro-3-deoxy-L-rhamnonate aldolase: yfaU (JY391_07570).
alpha-D-Glucose <=> D-Fructose (R00878, EC 5.3.1.5). Catalysed by xylose isomerase: xylA (JY391_00815).
D-Sorbitol => Sorbitol 6-phosphate. Protein N(pi)-phospho-L-histidine + D-Sorbitol <=> Protein histidine + Sorbitol 6-phosphate (R05820, EC 2.7.1.198). Catalysed by glucitol/sorbitol PTS system EIIA component: srlB (JY391_05000); glucitol/sorbitol PTS system EIIB component: JY391_05005; glucitol/sorbitol PTS system EIIC component: srlA (JY391_05010).
Sorbitol 6-phosphate <=> D-Fructose 6-phosphate. Sorbitol 6-phosphate + NAD+ <=> D-Fructose 6-phosphate + NADH + H+ (R07133, EC 1.1.1.140). Catalysed by sorbitol-6-phosphate 2-dehydrogenase: srlD (JY391_04995).
L-Fucose <=> L-Fuculose (R03163, EC 5.3.1.25, 5.3.1.3). Catalysed by L-fucose/D-arabinose isomerase: fucI (JY391_04480).
L-Fuculose => L-Fuculose 1-phosphate. ATP + L-Fuculose <=> ADP + L-Fuculose 1-phosphate (R03241, EC 2.7.1.51). Catalysed by L-fuculokinase: fucK (JY391_04475).
L-Fuculose 1-phosphate => (S)-Lactaldehyde + Glycerone phosphate. L-Fuculose 1-phosphate <=> Glycerone phosphate + (S)-Lactaldehyde (R02262, EC 4.1.2.17). Catalysed by L-fuculose-phosphate aldolase: fucA (JY391_04505).
alpha-L-Fucopyranose <=> beta-L-Fucopyranose (R10764, EC 5.1.3.29). Catalysed by L-fucose mutarotase: fucU (JY391_04470).
D-Mannitol 1-phosphate <=> D-Fructose 6-phosphate. D-Mannitol 1-phosphate + NAD+ <=> D-Fructose 6-phosphate + NADH + H+ (R00758, EC 1.1.1.17). Catalysed by mannitol-1-phosphate 5-dehydrogenase: mtlD (JY391_00710).
D-Mannitol 1-phosphate <=> Mannitol. D-Mannitol 1-phosphate + H2O <=> Mannitol + Orthophosphate (R02167, EC 3.1.3.22). Catalysed by mannitol-1-/sugar-/sorbitol-6-phosphatase: JY391_07395; mannitol-1-/sugar-/sorbitol-6-/2-deoxyglucose-6-phosphatase: hxpB (JY391_12210).
Mannitol => D-Mannitol 1-phosphate. Protein N(pi)-phospho-L-histidine + Mannitol <=> Protein histidine + D-Mannitol 1-phosphate (R02704, EC 2.7.1.197). Catalysed by mannitol PTS system EIIA component: cmtB (JY391_18470); mannitol PTS system EIICBA or EIICB component: mtlA (JY391_00715), JY391_18465.

The pathway described above: Fructose and mannose metabolism - Citrobacter sedlakii
KEGG pathway csed00051
Class: Metabolism > Carbohydrate metabolism

[Modules complete in this genome]
GDP-L-Fuc biosynthesis, GDP-Man => GDP-L-Fuc (M01016)
GDP-Man biosynthesis, Fru-6P => GDP-Man (M01000)
